MapMan bin: Chromatin organisation > post-translational histone modification > histone acetylation > NuA4 histone acetyltransferase complex > module shared with NuA4/SWR1 complexes > component ARP4
Species: Fragaria vesca
Database: MapMan bin assignment (PLAZA 5.0)
Identifier: 12.3.1.1.5.1
Parent bin: Chromatin organisation > post-translational histone modification > histone acetylation > NuA4 histone acetyltransferase complex > module shared with NuA4/SWR1 complexes

Genes assigned to this bin (2):
- FvH4_6g50670
- FvH4_3g17390
